Riboflavin biosynthesis in Actinoplanes philippinensis

Class: Cofactor biosynthesis. Proteins placed by automatic annotation (unreviewed entries).

Sub-pathway: 2-hydroxy-3-oxobutyl phosphate from D-ribulose 5-phosphate
Step 1 of 1: 3,4-dihydroxy-2-butanone-4-phosphate synthase (EC 4.1.99.12); GTP cyclohydrolase II (EC 3.5.4.25). Genes: ribBA (SAMN05421541_10514, A0A1I2F297)
  D-ribulose 5-phosphate = (2S)-2-hydroxy-3-oxobutyl phosphate + formate + H(+) [RHEA:18457]
  GTP + 4 H2O = 2,5-diamino-6-hydroxy-4-(5-phosphoribosylamino)-pyrimidine + formate + 2 phosphate + 3 H(+) [RHEA:23704]

Sub-pathway: 5-amino-6-(D-ribitylamino)uracil from GTP
Step 1 of 4: GTP cyclohydrolase II (EC 3.5.4.25). Genes: ribA (SAMN05421541_102588, A0A1I2BY56), ribA (SAMN05421541_104189, A0A1I2E5C6), ribA (SAMN05421541_107254, A0A1I2GZ97)
  GTP + 4 H2O = 2,5-diamino-6-hydroxy-4-(5-phosphoribosylamino)-pyrimidine + formate + 2 phosphate + 3 H(+) [RHEA:23704]
Step 2 of 4: diaminohydroxyphosphoribosylaminopyrimidine deaminase (EC 3.5.4.26); 5-amino-6-(5-phosphoribosylamino)uracil reductase (EC 1.1.1.193). Genes: SAMN05421541_10516 (A0A1I2F136)
  2,5-diamino-6-hydroxy-4-(5-phosphoribosylamino)-pyrimidine + H2O + H(+) = 5-amino-6-(5-phospho-D-ribosylamino)uracil + NH4(+) [RHEA:21868]
  5-amino-6-(5-phospho-D-ribitylamino)uracil + NADP(+) = 5-amino-6-(5-phospho-D-ribosylamino)uracil + NADPH + H(+) [RHEA:17845]

Sub-pathway: riboflavin from 2-hydroxy-3-oxobutyl phosphate and 5-amino-6-(D-ribitylamino)uracil
Step 1 of 2: 6,7-dimethyl-8-ribityllumazine synthase (EC 2.5.1.78). Genes: ribH (SAMN05421541_10513, A0A1I2F081)
  (2S)-2-hydroxy-3-oxobutyl phosphate + 5-amino-6-(D-ribitylamino)uracil = 6,7-dimethyl-8-(1-D-ribityl)lumazine + phosphate + 2 H2O + H(+) [RHEA:26152]
